Pathway: Tyrosine metabolism - Thermococcus chitonophagus
KEGG pathway tch00350
Organism: Thermococcus chitonophagus (Prokaryotes > Archaea > Methanobacteriota > Thermococcus)
The steps and any description are KEGG's general ones. This genome's genes are matched to them by orthology.
Class: Metabolism > Amino acid metabolism

[Reactions]
  L-Tyrosine <=> 3-(4-Hydroxyphenyl)pyruvate. L-Tyrosine + 2-Oxoglutarate <=> 3-(4-Hydroxyphenyl)pyruvate + L-Glutamate (R00734, EC 2.6.1.1, 2.6.1.9). Catalysed by aspartate aminotransferase: CHITON_1956, CHITON_1226; histidinol-phosphate aminotransferase: CHITON_1999, CHITON_1263.
  L-Tyrosine => Tyramine. L-Tyrosine <=> Tyramine + CO2 (R00736, EC 4.1.1.25). Catalysed by tyrosine decarboxylase / aspartate 1-decarboxylase: CHITON_0593.
